A KEGG organism pathway
Organism: Mycolicibacterium alvei (Prokaryotes > Bacteria > Actinomycetota > Mycolicibacterium)
Genes are placed on KEGG's reference pathway by orthology. The organism may not use every step.
Only part of this genome's gene assignments is listed here.

[Genes]
  rpoA (MALV_23510): DNA-directed RNA polymerase subunit alpha [K03040; EC 2.7.7.6]
  rpoB (MALV_24630): DNA-directed RNA polymerase subunit beta [K03043; EC 2.7.7.6]
  rpoC (MALV_24620): DNA-directed RNA polymerase subunit beta' [K03046; EC 2.7.7.6]
  rpoZ (MALV_10730): DNA-directed RNA polymerase subunit omega [K03060; EC 2.7.7.6]

This pathway is RNA polymerase - Mycolicibacterium alvei.
KEGG pathway malv03020
Class: Genetic Information Processing > Transcription
